Organism: Thiothrix subterranea Ku-5, genome GCF_016772315.1 (Gammaproteobacteria); 33 of 33 orthologous groups of one pathway present.

- RplA, Ribosomal protein L1 (COG0081): HMY34_RS06740 (WP_202718505.1, 231 aa)
- RplB, Ribosomal protein L2 (COG0090): HMY34_RS06680 (WP_202718496.1, 275 aa)
- RplC, Ribosomal protein L3 (COG0087): HMY34_RS06695 (WP_202719143.1, 210 aa)
- RplD, Ribosomal protein L4 (COG0088): HMY34_RS06690 (WP_202718498.1, 200 aa)
- RplE, Ribosomal protein L5 (COG0094): HMY34_RS06635 (WP_202718490.1, 180 aa)
- RplF, Ribosomal protein L6P/L9E (COG0097): HMY34_RS06620 (WP_202718487.1, 179 aa)
- RplI, Ribosomal protein L9 (COG0359): HMY34_RS18350 (WP_202716859.1, 148 aa)
- RplJ, Ribosomal protein L10 (COG0244): HMY34_RS06735 (WP_202718504.1, 172 aa)
- RplK, Ribosomal protein L11 (COG0080): HMY34_RS06745 (WP_028489184.1, 143 aa)
- RplL, Ribosomal protein L7/L12 (COG0222): HMY34_RS06730 (WP_202718503.1, 124 aa)
- RplM, Ribosomal protein L13 (COG0102): HMY34_RS12365 (WP_202719191.1, 142 aa)
- RplN, Ribosomal protein L14 (COG0093): HMY34_RS06645 (WP_202718491.1, 122 aa)
- RplO, Ribosomal protein L15 (COG0200): HMY34_RS06600 (WP_202718483.1, 145 aa)
- RplP, Ribosomal protein L16/L10AE (COG0197): HMY34_RS06660 (WP_028489202.1, 137 aa)
- RplQ, Ribosomal protein L17 (COG0203): HMY34_RS06565 (WP_093064501.1, 127 aa)
- RplR, Ribosomal protein L18 (COG0256): HMY34_RS06615 (WP_202718486.1, 117 aa)
- RplS, Ribosomal protein L19 (COG0335): HMY34_RS04995 (WP_266096948.1, 114 aa)
- RplT, Ribosomal protein L20 (COG0292): HMY34_RS01830 (WP_202717469.1, 119 aa)
- RplU, Ribosomal protein L21 (COG0261): HMY34_RS10580 (WP_202715462.1, 104 aa)
- RplV, Ribosomal protein L22 (COG0091): HMY34_RS06670 (WP_202718494.1, 110 aa)
- RplW, Ribosomal protein L23 (COG0089): HMY34_RS06685 (WP_202718497.1, 97 aa)
- RplX, Ribosomal protein L24 (COG0198): HMY34_RS06640 (WP_093064477.1, 106 aa)
- RplY, Ribosomal protein L25 (general stress protein Ctc) (COG1825): HMY34_RS15895 (WP_202716419.1, 190 aa)
- RpmA, Ribosomal protein L27 (COG0211): HMY34_RS10585 (WP_202715463.1, 90 aa)
- RpmB, Ribosomal protein L28 (COG0227): HMY34_RS15210 (WP_202716294.1, 78 aa)
- RpmC, Ribosomal protein L29 (COG0255): HMY34_RS06655 (WP_202718492.1, 65 aa)
- RpmD, Ribosomal protein L30/L7E (COG1841): HMY34_RS06605 (WP_202718484.1, 62 aa)
- RpmE, Ribosomal protein L31 (COG0254): HMY34_RS09155 (WP_202718936.1, 83 aa)
- RpmF, Ribosomal protein L32 (COG0333): HMY34_RS18960 (WP_202716970.1, 64 aa)
- RpmG, Ribosomal protein L33 (COG0267): HMY34_RS15215 (WP_028487722.1, 56 aa)
- RpmH, Ribosomal protein L34 (COG0230): HMY34_RS09975 (WP_028488473.1, 44 aa)
- RpmI, Ribosomal protein L35 (COG0291): HMY34_RS01835 (WP_202717470.1, 66 aa)
- RpmJ, Ribosomal protein L36 (COG0257): HMY34_RS06590 (WP_202718481.1, 37 aa)

Pathway or system: Ribosome 50S subunit.
